Organism: Schleiferilactobacillus perolens DSM 12744. Proteins placed by automatic annotation (unreviewed entries).

Member: acyl phosphate:glycerol-3-phosphate acyltransferase (EC 2.3.1.275). Genes: plsY (FD09_GL001271, A0A0R1N1H8), plsY (FD09_GL001474, A0A0R1N2C2)
  an acyl phosphate + sn-glycerol 3-phosphate = a 1-acyl-sn-glycero-3-phosphate + phosphate [RHEA:34075]
Member: phosphate acyltransferase (EC 2.3.1.274). Genes: plsX (FD09_GL002495, A0A0R1N7W8)
  a fatty acyl-[ACP] + phosphate = an acyl phosphate + holo-[ACP] [RHEA:42292]

Pathway: phospholipid metabolism (lipid metabolism) in Schleiferilactobacillus perolens DSM 12744.
